Nucleotide salvage pathway in Clostridium clariflavum DSM 19732
Subsystem of AGORA2 Clostridium clariflavum DSM 19732, a genome-scale metabolic model of Clostridium clariflavum DSM 19732, version 2.01. It holds 4 reactions and 4 genes.

1. Adenine Phosphoribosyltransferase, EC 2.4.2.7, 2.4.2.8
   Adenine + 5-Phospho-alpha-D-ribose 1-diphosphate → AMP + Diphosphate  (cytosol)
   Genes: g.27460.CDS.2173
   Rhea 16612; KEGG R00190; MetaNetX MNXR95482

2. Guanine Phosphoribosyltransferase, EC 2.4.2.22, 2.4.2.7, 2.4.2.8
   Guanine + 5-Phospho-alpha-D-ribose 1-diphosphate → GMP + Diphosphate  (cytosol)
   Genes: g.27460.CDS.914
   Rhea 25427; KEGG R01229; MetaNetX MNXR100409

3. Hypoxanthine Phosphoribosyltransferase (Hypoxanthine), EC 2.4.2.8
   Hypoxanthine + 5-Phospho-alpha-D-ribose 1-diphosphate → IMP + Diphosphate  (cytosol)
   Genes: g.27460.CDS.914
   Rhea 17976; KEGG R01132; MetaNetX MNXR100752

4. uracil phosphoribosyltransferase, EC 2.4.2.9
   5-Phospho-alpha-D-ribose 1-diphosphate + uracil → Diphosphate + UMP  (cytosol)
   Genes: g.27460.CDS.2880 and (g.27460.CDS.2880 or g.27460.CDS.109)
   KEGG R00966; MetaNetX MNXR105142